# Lysine degradation - Aliivibrio salmonicida
KEGG pathway vsa00310
Organism: Aliivibrio salmonicida (Prokaryotes > Bacteria > other Gammaproteobacteria > Aliivibrio)
Projected from a reference pathway through KEGG orthologs, so not all of it need apply to this organism.
Class: Metabolism > Amino acid metabolism

Reactions:
  Crotonoyl-CoA => (S)-3-Hydroxybutanoyl-CoA. (S)-3-Hydroxybutanoyl-CoA <=> Crotonoyl-CoA + H2O (R03026, EC 4.2.1.17). Catalysed by 3-hydroxyacyl-CoA dehydrogenase / enoyl-CoA hydratase / 3-hydroxybutyryl-CoA epimerase: fadJ (VSAL_I2267); 3-hydroxyacyl-CoA dehydrogenase / enoyl-CoA hydratase / 3-hydroxybutyryl-CoA epimerase / enoyl-CoA isomerase: fadB (VSAL_I2974).
  (S)-3-Hydroxybutanoyl-CoA <=> Acetoacetyl-CoA. (S)-3-Hydroxybutanoyl-CoA + NAD+ <=> Acetoacetyl-CoA + NADH + H+ (R01975, EC 1.1.1.35). Catalysed by 3-hydroxyacyl-CoA dehydrogenase / enoyl-CoA hydratase / 3-hydroxybutyryl-CoA epimerase: fadJ; 3-hydroxyacyl-CoA dehydrogenase / enoyl-CoA hydratase / 3-hydroxybutyryl-CoA epimerase / enoyl-CoA isomerase: fadB.
  (R)-2-Hydroxyglutarate <=> 2-Oxoglutarate (R13036, EC 1.1.-.-). Catalysed by (R)-2-hydroxyglutarate dehydrogenase: VSAL_I2062.
  [Dihydrolipoyllysine-residue succinyltransferase] S-glutaryldihydrolipoyllysine => Glutaryl-CoA. Glutaryl-CoA + Enzyme N6-(dihydrolipoyl)lysine <=> CoA + [Dihydrolipoyllysine-residue succinyltransferase] S-glutaryldihydrolipoyllysine (R02571, EC 2.3.1.61). Catalysed by 2-oxoglutarate dehydrogenase E2 component (dihydrolipoamide succinyltransferase): sucB (VSAL_I0847).
  Enzyme N6-(dihydrolipoyl)lysine => Enzyme N6-(lipoyl)lysine. Enzyme N6-(dihydrolipoyl)lysine + NAD+ <=> Enzyme N6-(lipoyl)lysine + NADH + H+ (R07618, EC 1.8.1.4). Catalysed by dihydrolipoyl dehydrogenase: lpdA (VSAL_I2623), VSAL_I2712.
  L-Lysine => Cadaverine. L-Lysine <=> Cadaverine + CO2 (R00462, EC 4.1.1.18). Catalysed by lysine decarboxylase: cadA (VSAL_I2491).
